minor CHO metabolism > myo-inositol > inositol phosphatase;DNA > synthesis/chromatin structure
Chlamydomonas reinhardtii, MapMan bin assignment (MapMan 3, JGI v5.5)

Parent bin: minor CHO metabolism > myo-inositol > inositol phosphatase;DNA

Genes assigned to this bin (1):
- CHLRE_12g530050v5 (uncharacterized protein)
